D3ZWU9
Organism: Rattus norvegicus (translated from human by orthology)
Evidence: text mining, prediction, high-throughput screens or automatic expansion of pathway diagrams; not curated as such by hand
Identifier: D3ZWU9

Text-mined or predicted regulation:
Transcription factors without a cited paper, each regulates transcription of D3ZWU9: A0A8I5ZMQ8 [ARACNe-GTEx, PAZAR, DoRothEA confidence D]; Atf4, Setdb1 [ReMap, DoRothEA confidence D]; Foxa1, Gata3 [PAZAR, DoRothEA confidence D]